NAD metabolism in Prevotella bryantii B14
Subsystem of AGORA2 Prevotella bryantii B14, a genome-scale metabolic model of Prevotella bryantii B14, version 2.01. It holds 17 reactions and 19 genes.
Reactions are grouped by the subsystem they have in other AGORA2 strains.

1. L-aspartate oxidase, EC 1.4.3.16
   L-aspartate + Water + O2 => Hydrogen peroxide + Ammonium + Oxaloacetate  (cytoplasm)
   Genes: g.3220.peg.1860

2. L-aspartate oxidase, EC 1.4.3.16
   L-aspartate + O2 => Hydrogen peroxide + proton + Iminoaspartate  (cytoplasm)
   Genes: 752555.5.2045.peg

3. quinolinate synthase, EC 4.1.99.-
   Dihydroxyacetone phosphate + Iminoaspartate => 2 Water + hydrogenphosphate + quinolinate(2-)  (cytoplasm)
   Genes: 752555.5.1805.peg

4. Nicotinate-Nucleotide Diphosphorylase (Carboxylating), EC 2.4.2.19
   2 proton + 5-Phospho-alpha-D-ribose 1-diphosphate + quinolinate(2-) => Carbon dioxide + Nicotinate D-ribonucleotide + Diphosphate  (cytoplasm)
   Genes: 752555.5.1386.peg

5. Nicotinate-Nucleotide Adenylyltransferase, EC 2.7.7.1, 2.7.7.18
   ATP + proton + Nicotinate D-ribonucleotide => Deamino-NAD+ + Diphosphate  (cytoplasm)
   Genes: 752555.5.245.peg

6. NAD synthase (nh3), EC 6.3.1.5, 6.3.5.1
   ATP + Deamino-NAD+ + Ammonium => AMP + proton + Nicotinamide adenine dinucleotide + Diphosphate  (cytoplasm)
   Genes: 752555.5.1392.peg

7. NAD Synthase (Glutamine-Hydrolysing), EC 6.3.5.1
   ATP + Deamino-NAD+ + L-glutamine + Water => AMP + L-glutamate + proton + Nicotinamide adenine dinucleotide + Diphosphate  (cytoplasm)
   Genes: g.3220.peg.811

8. Nicotinate-nucleotide dimethylbenzimidazole phosphoribosyltransferase, EC 2.4.2.21
   5,6-Dimethylbenzimidazole + Nicotinate D-ribonucleotide => N1-(5-Phospho-alpha-D-ribosyl)-5,6-dimethylbenzimidazole + proton + Nicotinate  (cytoplasm)
   Genes: g.3220.peg.1840

9. nucleotide phosphatase, EC 2.4.2.1
   proton + Nicotinate + alpha-D-Ribose 1-phosphate <=> Nicotinate D-ribonucleoside + hydrogenphosphate  (cytoplasm)
   Genes: g.3220.peg.1958 or g.3220.peg.1146 or g.3220.peg.557

10. Nicotinate D-Ribonucleoside Kinase, EC 2.7.1.173
   ATP + Nicotinate D-ribonucleoside => ADP + proton + Nicotinate D-ribonucleotide  (cytoplasm)

11. Nicotinate D-Ribonucleotide Phosphohydrolase, EC 3.1.3.-, 3.1.3.5
   Water + Nicotinate D-ribonucleotide => Nicotinate D-ribonucleoside + hydrogenphosphate  (cytoplasm)
   Genes: g.3220.peg.2862 or g.3220.peg.1767 or g.3220.peg.908 or g.3220.peg.1182

12. L-aspartate oxidase, EC 1.4.3.16
   L-aspartate + FMN => Reduced FMN + proton + Iminoaspartate  (cytoplasm)
   Genes: 752555.5.peg.2045

13. NAD Kinase, EC 2.7.1.23
   ATP + Nicotinamide adenine dinucleotide => ADP + proton + Nicotinamide adenine dinucleotide phosphate  (cytoplasm)
   Genes: g.3220.peg.1821

14. NAD kinase (dTTP), EC 2.7.1.23
   dTTP + Nicotinamide adenine dinucleotide => dTDP + proton + Nicotinamide adenine dinucleotide phosphate  (cytoplasm)
   Genes: g.3220.peg.1821

15. nicotinamide-nucleotide adenylyltransferase, EC 2.7.7.1, 2.7.7.18
   ATP + proton + NMN => Nicotinamide adenine dinucleotide + Diphosphate  (cytoplasm)
   Genes: g.3220.peg.1158

16. NMN phosphatase, EC 3.1.3.2
   ADP + proton + NMN => ATP + N-Ribosylnicotinamide  (cytoplasm)
   Genes: g.3220.peg.870

17. Purine-Nucleoside Phosphorylase, EC 2.4.2.-, 2.4.2.1
   hydrogenphosphate + N-Ribosylnicotinamide <=> proton + Nicotinamide + alpha-D-Ribose 1-phosphate  (cytoplasm)
   Genes: g.3220.peg.1958 or g.3220.peg.1146 or g.3220.peg.557